A KEGG organism pathway
Organism: Acidiphilium multivorum (Prokaryotes > Bacteria > Alphaproteobacteria > Acidiphilium)
Projected from a reference pathway through KEGG orthologs, so not all of it need apply to this organism.
Only part of this genome's gene assignments is listed here.

[Interactions and regulation (reference wiring, genes placed by orthology)]
  Orthophosphate is linked to the complex of pstA + pstC + pstS (relation type not given).
  Fe3+ is linked to ACMV_02830 [afuA] (relation type not given).
  Heme is linked to the complex of ccmA + ccmB + ccmC (relation type not given).
  Maltose/Maltodextrin is linked to ACMV_28950 [msmX] (relation type not given).
  Galactose oligosaccharide/Cyclomaltodextrin/Maltodextrin is linked to ACMV_28950 [msmX] (relation type not given).
  L-Valine/L-Leucine/L-Isoleucine is linked to the complex of ACMV_08430 [livF]/ACMV_24470 [livF]/ACMV_32680 [livF] + ACMV_03910 [livK]/ACMV_21070 [livK]/ACMV_34410 [livK] (relation type not given).
  Melibiose/Raffinose/Isomaltotriose is linked to ACMV_28950 [msmX] (relation type not given).
  Mannitol/D-Sorbitol is linked to the complex of ACMV_28950 [msmX] + ACMV_05520 [smoE] (relation type not given).
  Sucrose/Maltose/alpha,alpha-Trehalose is linked to ACMV_28950 [msmX] (relation type not given).
  Cellobiose is linked to ACMV_28950 [msmX] (relation type not given).
  alpha-1,5-L-Arabinobiose/alpha-1,5-L-Arabinotriose/alpha-1,5-L-Arabinotetraose is linked to ACMV_28950 [msmX] (relation type not given).
  Chitobiose is linked to ACMV_28950 [msmX] (relation type not given).
  Phospholipid is linked to the complex of ACMV_32090 [mlaF] + ACMV_02460 [mlaC] (relation type not given).
  D-Glucose/D-Mannose is linked to ACMV_28950 [msmX] (relation type not given).
  AI-2/D-Ribose/D-Xylose is linked to ACMV_08210 [rbsB] group (ACMV_08210 [rbsB], ACMV_14130 [rbsB], ACMV_16410 [rbsB], ACMV_16470 [rbsB]) (relation type not given).
  D-Galactofuranose is linked to ACMV_24580 [ytfT]/ACMV_24590 [ytfT] (relation type not given).
  D-Fructose is linked to the complex of frcC + frcB (relation type not given).
  D-Rhamnose is linked to ACMV_33270 [rhaP] (relation type not given).
  Erythritol is linked to the complex of rbsA + rbsC + rbsB (relation type not given).
  sn-Glycerol 3-phosphate is linked to the complex of ugpC + ugpE + ugpA + ugpB (relation type not given).

[Genes]
  ACMV_08430: putative ABC transporter ATP-binding protein [K01996]
  ACMV_24470: putative ABC transporter ATP-binding protein [K01996]
  ACMV_32680: putative ABC transporter ATP-binding protein [K01996]
  ACMV_03910: branched-chain amino acid ABC transporter substrate-binding protein [K01999]
  ACMV_21070: putative ABC transporter substrate-binding protein [K01999]
  ACMV_34410: branched-chain amino acid ABC transporter substrate-binding protein [K01999]
  ACMV_02830: hypothetical protein [K02012]
  pstC (ACMV_21600): phosphate transport system permease protein [K02037]
  pstA (ACMV_21610): phosphate transport system permease protein [K02038]
  pstS (ACMV_21590): phosphate transport system substrate-binding protein [K02040]
  ACMV_32090: putative ABC transporter ATP-binding protein [K02065]
  ccmA (ACMV_02380): heme exporter protein A [K02193; EC 7.6.2.5]
  ccmB (ACMV_02390): heme exporter protein B [K02194]
  ccmC (ACMV_31910): heme exporter protein C [K02195]
  ACMV_06330: putative ABC transporter permease/ATP-binding protein [K02471]
  ACMV_12600: putative ABC transporter permease/ATP-binding protein [K02471]
  macB (ACMV_03370): macrolide transport system ATP-binding/permease protein [K05685; EC 7.6.2.-]
  ugpB (ACMV_33470): sn-glycerol 3-phosphate transport system substrate-binding protein [K05813]
  ugpA (ACMV_33460): sn-glycerol 3-phosphate transport system permease protein [K05814]
  ugpE (ACMV_33450): sn-glycerol 3-phosphate transport system permease protein [K05815]
  ugpC (ACMV_33440): sn-glycerol 3-phosphate transport system ATP-binding protein [K05816; EC 7.6.2.10]
  ACMV_02460: putative toluene tolerance family protein [K07323]
  ftsE (ACMV_34290): cell division transport system ATP-binding protein [K09812]
  ACMV_28950: putative ABC transporter ATP-binding protein [K10112; EC 7.5.2.-]
  ACMV_05520: sugar ABC transporter substrate-binding protein [K10227]
  ACMV_08210: hypothetical protein [K10439]
  ACMV_14130: sugar ABC transporter substrate-binding protein [K10439]
  ACMV_16410: hypothetical protein [K10439]
  ACMV_16470: hypothetical protein [K10439]
  frcB (ACMV_29300): fructose transport system substrate-binding protein [K10552]
  frcC (ACMV_29310): fructose transport system permease protein [K10553]
  ACMV_33270: ABC transporter permease protein [K10560]
  ACMV_21410: putative ABC transporter permease/ATP-binding protein [K11004]
  ACMV_06270: ABC transporter permease/ATP-binding protein [K16012]
  ACMV_06280: ABC transporter permease/ATP-binding protein [K16013]
  cydD (ACMV_16810): ABC transporter permease/ATP-binding protein [K16013]
  rbsB (ACMV_08290): erythritol transport system substrate-binding protein [K17202]
  rbsC (ACMV_08280): erythritol transport system permease protein [K17203]
  rbsA (ACMV_08270): erythritol transport system ATP-binding protein [K17204]
  ACMV_24580: sugar ABC transporter permease protein [K23509]
  ACMV_24590: sugar ABC transporter permease protein [K23509]

Name of this pathway: ABC transporters - Acidiphilium multivorum
KEGG pathway amv02010
Class: Environmental Information Processing > Membrane transport
